Glycerophospholipid metabolism in Legionella geestiana ATCC 49504
Subsystem of EMBL GEMs Legionella geestiana ATCC 49504, a genome-scale metabolic model of Legionella geestiana ATCC 49504. It holds 116 reactions and 13 genes.
The model file names no subsystems; reactions are grouped by the subsystem or pathway that their identifiers have in BiGG, VMH, KEGG or MetaCyc, so a group may be only a fragment of its pathway.

1. Acyl-(acyl carrier protein):phosphate acyltransferase (C12:0)
   Dodecanoyl-ACP (n-C12:0ACP) + H+ + Phosphate => Acyl carrier protein + Dodecanoly-phosphate (n-C12:0)  (cytosol)
   Genes: WP_028386474.1 and WP_028386477.1

2. Acyl-phosphate:glycerol-3-phosphate acyltransferase (C12:0)
   Dodecanoly-phosphate (n-C12:0) + Glycerol 3-phosphate => 1-dodecanoyl-sn-glycerol 3-phosphate + H+ + Phosphate  (cytosol)
   Genes: WP_035902197.1

3. 1-tetradecanoyl-sn-glycerol 3-phosphate O-acyltransferase (n-C12:0), EC 2.3.1.51
   1-dodecanoyl-sn-glycerol 3-phosphate + Dodecanoyl-ACP (n-C12:0ACP) => Acyl carrier protein + 1,2-didodecanoyl-sn-glycerol 3-phosphate  (cytosol)
   Genes: WP_028386082.1

4. CDP-diacylglycerol synthetase (n-C12:0), EC 2.7.7.41
   CTP + H+ + 1,2-didodecanoyl-sn-glycerol 3-phosphate => CDP-1,2-didodecanoylglycerol + Diphosphate  (cytosol)
   Genes: WP_028386288.1

5. Phosphatidylglycerol synthase (n-C12:0), EC 2.7.8.5
   CDP-1,2-didodecanoylglycerol + Glycerol 3-phosphate => CMP + H+ + Phosphatidylglycerophosphate (didodecanoyl, n-C12:0)  (cytosol)
   Genes: WP_028386095.1 or WP_028387297.1

6. Phosphatidylglycerol phosphate phosphatase (n-C14:0), EC 3.1.3.27
   H2O + Phosphatidylglycerophosphate (didodecanoyl, n-C12:0) => Phosphatidylglycerol (didodecanoyl, n-C12:0) + Phosphate  (cytosol)
   Genes: WP_028386302.1

7. Phosphatidylserine syntase (n-C12:0), EC 2.7.8.8
   CDP-1,2-didodecanoylglycerol + L-Serine => CMP + H+ + Phosphatidylserine (didodecanoyl, n-C12:0)  (cytosol)
   Genes: WP_028387488.1

8. Phosphatidylserine decarboxylase (n-C12:0), EC 4.1.1.65
   H+ + Phosphatidylserine (didodecanoyl, n-C12:0) => CO2 + Phosphatidylethanolamine (didodecanoyl, n-C12:0)  (cytosol)
   Genes: WP_028386204.1

9. Acyl-(acyl carrier protein):phosphate acyltransferase (C14:0)
   H+ + Myristoyl-ACP (n-C14:0ACP) + Phosphate => Acyl carrier protein + Tetradecanoyl-phosphate (n-C14:0)  (cytosol)
   Genes: WP_028386474.1 and WP_028386477.1

10. Acyl-phosphate:glycerol-3-phosphate acyltransferase (C14:0)
   Glycerol 3-phosphate + Tetradecanoyl-phosphate (n-C14:0) => 1-tetradecanoyl-sn-glycerol 3-phosphate + H+ + Phosphate  (cytosol)
   Genes: WP_035902197.1

11. 1-tetradecanoyl-sn-glycerol 3-phosphate O-acyltransferase (n-C14:0), EC 2.3.1.51
   1-tetradecanoyl-sn-glycerol 3-phosphate + Myristoyl-ACP (n-C14:0ACP) => Acyl carrier protein + 1,2-ditetradecanoyl-sn-glycerol 3-phosphate  (cytosol)
   Genes: WP_028386082.1

12. CDP-diacylglycerol synthetase (n-C14:0), EC 2.7.7.41
   CTP + H+ + 1,2-ditetradecanoyl-sn-glycerol 3-phosphate => CDP-1,2-ditetradecanoylglycerol + Diphosphate  (cytosol)
   Genes: WP_028386288.1

13. Phosphatidylglycerol synthase (n-C14:0)
   CDP-1,2-ditetradecanoylglycerol + Glycerol 3-phosphate => CMP + H+ + Phosphatidylglycerophosphate (ditetradecanoyl, n-C14:0)  (cytosol)
   Genes: WP_028387297.1

14. Phosphatidylglycerol phosphate phosphatase (n-C14:0)
   H2O + Phosphatidylglycerophosphate (ditetradecanoyl, n-C14:0) => Phosphatidylglycerol (ditetradecanoyl, n-C14:0) + Phosphate  (cytosol)
   Genes: WP_028386302.1

15. Acyl-(acyl carrier protein):phosphate acyltransferase (C14:1)
   H+ + Phosphate + Cis-tetradec-7-enoyl-[acyl-carrier protein] (n-C14:1) => Acyl carrier protein + Tetradecanoyl-phosphate (n-C14:1)  (cytosol)
   Genes: WP_028386474.1 and WP_028386477.1

16. Acyl-phosphate:glycerol-3-phosphate acyltransferase (C14:1)
   Glycerol 3-phosphate + Tetradecanoyl-phosphate (n-C14:1) => 1-tetradec-7-enoyl-sn-glycerol 3-phosphate + H+ + Phosphate  (cytosol)
   Genes: WP_035902197.1

17. 1-tetradec-7-enoyl-sn-glycerol 3-phosphate O-acyltransferase (n-C14:1), EC 2.3.1.51
   1-tetradec-7-enoyl-sn-glycerol 3-phosphate + Cis-tetradec-7-enoyl-[acyl-carrier protein] (n-C14:1) => Acyl carrier protein + 1,2-ditetradec-7-enoyl-sn-glycerol 3-phosphate  (cytosol)
   Genes: WP_028386082.1

18. CDP-diacylglycerol synthetase (n-C14:1), EC 2.7.7.41
   CTP + H+ + 1,2-ditetradec-7-enoyl-sn-glycerol 3-phosphate => CDP-1,2-ditetradec-7-enoylglycerol + Diphosphate  (cytosol)
   Genes: WP_028386288.1

19. Phosphatidylglycerol synthase (n-C14:1)
   CDP-1,2-ditetradec-7-enoylglycerol + Glycerol 3-phosphate => CMP + H+ + Phosphatidylglycerophosphate (ditetradec-7-enoyl, n-C14:1)  (cytosol)
   Genes: WP_028387297.1

20. Phosphatidylglycerol phosphate phosphatase (n-C14:1)
   H2O + Phosphatidylglycerophosphate (ditetradec-7-enoyl, n-C14:1) => Phosphatidylglycerol (ditetradec-7-enoyl, n-C14:1) + Phosphate  (cytosol)
   Genes: WP_028386302.1

21. Acyl-(acyl carrier protein):phosphate acyltransferase (C16:0)
   H+ + Palmitoyl-ACP (n-C16:0ACP) + Phosphate => Acyl carrier protein + Hexadecanoyl-phosphate (n-C16:0)  (cytosol)
   Genes: WP_028386474.1 and WP_028386477.1

22. Acyl-phosphate:glycerol-3-phosphate acyltransferase (C16:0)
   Glycerol 3-phosphate + Hexadecanoyl-phosphate (n-C16:0) => 1-hexadecanoyl-sn-glycerol 3-phosphate + H+ + Phosphate  (cytosol)
   Genes: WP_035902197.1

23. 1-hexadecanoyl-sn-glycerol 3-phosphate O-acyltransferase (n-C16:0), EC 2.3.1.51
   1-hexadecanoyl-sn-glycerol 3-phosphate + Palmitoyl-ACP (n-C16:0ACP) => Acyl carrier protein + 1,2-dihexadecanoyl-sn-glycerol 3-phosphate  (cytosol)
   Genes: WP_028386082.1

24. CDP-diacylglycerol synthetase (n-C16:0), EC 2.7.7.41
   CTP + H+ + 1,2-dihexadecanoyl-sn-glycerol 3-phosphate => CDP-1,2-dihexadecanoylglycerol + Diphosphate  (cytosol)
   Genes: WP_028386288.1

25. Phosphatidylglycerol synthase (n-C16:0), EC 2.7.8.5
   CDP-1,2-dihexadecanoylglycerol + Glycerol 3-phosphate => CMP + H+ + Phosphatidylglycerophosphate (dihexadecanoyl, n-C16:0)  (cytosol)
   Genes: WP_028386095.1 or WP_028387297.1

26. Phosphatidylglycerol phosphate phosphatase (n-C16:0), EC 3.1.3.27
   H2O + Phosphatidylglycerophosphate (dihexadecanoyl, n-C16:0) => Phosphatidylglycerol (dihexadecanoyl, n-C16:0) + Phosphate  (cytosol)
   Genes: WP_028386302.1

27. Phosphatidylserine syntase (n-C16:0), EC 2.7.8.8
   CDP-1,2-dihexadecanoylglycerol + L-Serine => CMP + H+ + Phosphatidylserine (dihexadecanoyl, n-C16:0)  (cytosol)
   Genes: WP_028387488.1

28. Phosphatidylserine decarboxylase (n-C16:0), EC 4.1.1.65
   H+ + Phosphatidylserine (dihexadecanoyl, n-C16:0) => CO2 + Phosphatidylethanolamine (dihexadecanoyl, n-C16:0)  (cytosol)
   Genes: WP_028386204.1

29. Acyl-(acyl carrier protein):phosphate acyltransferase (C16:1)
   H+ + Cis-hexadec-9-enoyl-[acyl-carrier protein] (n-C16:1) + Phosphate => Acyl carrier protein + Hexadecanoyl-phosphate (n-C16:1)  (cytosol)
   Genes: WP_028386474.1 and WP_028386477.1

30. Acyl-phosphate:glycerol-3-phosphate acyltransferase (C16:1)
   Glycerol 3-phosphate + Hexadecanoyl-phosphate (n-C16:1) => 1-hexadec-9-enoyl-sn-glycerol 3-phosphate + H+ + Phosphate  (cytosol)
   Genes: WP_035902197.1

31. 1-hexadec-7-enoyl-sn-glycerol 3-phosphate O-acyltransferase (n-C16:1), EC 2.3.1.51
   1-hexadec-9-enoyl-sn-glycerol 3-phosphate + Cis-hexadec-9-enoyl-[acyl-carrier protein] (n-C16:1) => Acyl carrier protein + 1,2-dihexadec-9-enoyl-sn-glycerol 3-phosphate  (cytosol)
   Genes: WP_028386082.1

32. CDP-diacylglycerol synthetase (n-C16:1), EC 2.7.7.41
   CTP + H+ + 1,2-dihexadec-9-enoyl-sn-glycerol 3-phosphate => CDP-1,2-dihexadec-9-enoylglycerol + Diphosphate  (cytosol)
   Genes: WP_028386288.1

33. Phosphatidylglycerol synthase (n-C16:1), EC 2.7.8.5
   CDP-1,2-dihexadec-9-enoylglycerol + Glycerol 3-phosphate => CMP + H+ + Phosphatidylglycerophosphate (dihexadec-9-enoyl, n-C16:1)  (cytosol)
   Genes: WP_028386095.1 or WP_028387297.1

34. Phosphatidylserine syntase (n-C16:1), EC 2.7.8.8
   CDP-1,2-dihexadec-9-enoylglycerol + L-Serine => CMP + H+ + Phosphatidylserine (dihexadec-9-enoyl, n-C16:1)  (cytosol)
   Genes: WP_028387488.1

35. Phosphatidylserine decarboxylase (n-C16:1), EC 4.1.1.65
   H+ + Phosphatidylserine (dihexadec-9-enoyl, n-C16:1) => CO2 + Phosphatidylethanolamine (dihexadec-9enoyl, n-C16:1)  (cytosol)
   Genes: WP_028386204.1

36. Acyl-(acyl carrier protein):phosphate acyltransferase (C18:0)
   H+ + Octadecanoyl-ACP (n-C18:0ACP) + Phosphate => Acyl carrier protein + Octadecanoyl-phosphate (n-C18:0)  (cytosol)
   Genes: WP_028386474.1 and WP_028386477.1

37. Acyl-phosphate:glycerol-3-phosphate acyltransferase (C18:0)
   Glycerol 3-phosphate + Octadecanoyl-phosphate (n-C18:0) => 1-octadecanoyl-sn-glycerol 3-phosphate + H+ + Phosphate  (cytosol)
   Genes: WP_035902197.1

38. 1-octadecanoyl-sn-glycerol 3-phosphate O-acyltransferase (n-C18:0), EC 2.3.1.51
   1-octadecanoyl-sn-glycerol 3-phosphate + Octadecanoyl-ACP (n-C18:0ACP) => Acyl carrier protein + 1,2-dioctadecanoyl-sn-glycerol 3-phosphate  (cytosol)
   Genes: WP_028386082.1

39. CDP-diacylglycerol synthetase (n-C18:0), EC 2.7.7.41
   CTP + H+ + 1,2-dioctadecanoyl-sn-glycerol 3-phosphate => CDP-1,2-dioctadecanoylglycerol + Diphosphate  (cytosol)
   Genes: WP_028386288.1

40. Phosphatidylglycerol synthase (n-C18:0), EC 2.7.8.5
   CDP-1,2-dioctadecanoylglycerol + Glycerol 3-phosphate => CMP + H+ + Phosphatidylglycerophosphate (dioctadecanoyl, n-C18:0)  (cytosol)
   Genes: WP_028386095.1 or WP_028387297.1

41. Phosphatidylglycerol phosphate phosphatase (n-C18:0), EC 3.1.3.27
   H2O + Phosphatidylglycerophosphate (dioctadecanoyl, n-C18:0) => Phosphatidylglycerol (dioctadecanoyl, n-C18:0) + Phosphate  (cytosol)
   Genes: WP_028386302.1

42. Phosphatidylserine syntase (n-C18:0), EC 2.7.8.8
   CDP-1,2-dioctadecanoylglycerol + L-Serine => CMP + H+ + Phosphatidylserine (dioctadecanoyl, n-C18:0)  (cytosol)
   Genes: WP_028387488.1

43. Phosphatidylserine decarboxylase (n-C18:0), EC 4.1.1.65
   H+ + Phosphatidylserine (dioctadecanoyl, n-C18:0) => CO2 + Phosphatidylethanolamine (dioctadecanoyl, n-C18:0)  (cytosol)
   Genes: WP_028386204.1

44. Acyl-(acyl carrier protein):phosphate acyltransferase (C18:1)
   H+ + Cis-octadec-11-enoyl-[acyl-carrier protein] (n-C18:1) + Phosphate => Acyl carrier protein + Octadecanoyl-phosphate (n-C18:1)  (cytosol)
   Genes: WP_028386474.1 and WP_028386477.1

45. Acyl-phosphate:glycerol-3-phosphate acyltransferase (C18:1)
   Glycerol 3-phosphate + Octadecanoyl-phosphate (n-C18:1) => 1-octadec-11-enoyl-sn-glycerol 3-phosphate + H+ + Phosphate  (cytosol)
   Genes: WP_035902197.1

46. 1-octadec-7-enoyl-sn-glycerol 3-phosphate O-acyltransferase (n-C18:1), EC 2.3.1.51
   1-octadec-11-enoyl-sn-glycerol 3-phosphate + Cis-octadec-11-enoyl-[acyl-carrier protein] (n-C18:1) => Acyl carrier protein + 1,2-dioctadec-11-enoyl-sn-glycerol 3-phosphate  (cytosol)
   Genes: WP_028386082.1

47. CDP-diacylglycerol synthetase (n-C18:1), EC 2.7.7.41
   CTP + H+ + 1,2-dioctadec-11-enoyl-sn-glycerol 3-phosphate => CDP-1,2-dioctadec-11-enoylglycerol + Diphosphate  (cytosol)
   Genes: WP_028386288.1

48. Phosphatidylglycerol synthase (n-C18:1), EC 2.7.8.5
   CDP-1,2-dioctadec-11-enoylglycerol + Glycerol 3-phosphate => CMP + H+ + Phosphatidylglycerophosphate (dioctadec-11-enoyl, n-C18:1)  (cytosol)
   Genes: WP_028386095.1 or WP_028387297.1

49. Phosphatidylglycerol phosphate phosphatase (n-C18:1), EC 3.1.3.27
   H2O + Phosphatidylglycerophosphate (dioctadec-11-enoyl, n-C18:1) => Phosphatidylglycerol (dioctadec-11-enoyl, n-C18:1) + Phosphate  (cytosol)
   Genes: WP_028386302.1

50. Phosphatidylserine syntase (n-C18:1), EC 2.7.8.8
   CDP-1,2-dioctadec-11-enoylglycerol + L-Serine => CMP + H+ + Phosphatidylserine (dioctadec-11-enoyl, n-C18:1)  (cytosol)
   Genes: WP_028387488.1

51. Phosphatidylserine decarboxylase (n-C18:1), EC 4.1.1.65
   H+ + Phosphatidylserine (dioctadec-11-enoyl, n-C18:1) => CO2 + Phosphatidylethanolamine (dioctadec-11-enoyl, n-C18:1)  (cytosol)
   Genes: WP_028386204.1

52. Diacylglycerol kinase (n-C12:0)
   1,2-Diacyl-sn-glycerol (didodecanoyl, n-C12:0) + ATP => ADP + H+ + 1,2-didodecanoyl-sn-glycerol 3-phosphate  (cytosol)

53. Diacylglycerol kinase (n-C14:0)
   1,2-Diacyl-sn-glycerol (ditetradecanoyl, n-C14:0) + ATP => ADP + H+ + 1,2-ditetradecanoyl-sn-glycerol 3-phosphate  (cytosol)

54. Diacylglycerol kinase (n-C16:1)
   1,2-Diacyl-sn-glycerol (dihexadec-9-enoyl, n-C16:1) + ATP => ADP + H+ + 1,2-dihexadec-9-enoyl-sn-glycerol 3-phosphate  (cytosol)

55. Glycerol-3-phosphate dehydrogenase (NADP), EC 1.1.1.94
   Dihydroxyacetone phosphate + H+ + NADPH => Glycerol 3-phosphate + NADP+  (cytosol)
   Genes: WP_028386651.1

56. Lysophospholipase L2 (2-acylglycerophosphotidate, n-C14:1), EC 3.1.1.5
   2-tetradec-7-enoyl-sn-glycerol 3-phosphate + H2O => Glycerol 3-phosphate + 2 H+ + Tetradecenoate (n-C14:1)  (cytosol)

57. 2-acyl-glycerophospho-ethanolamine acyltransferase (n-C14:1)
   2-Acyl-sn-glycero-3-phosphoethanolamine (n-C14:1) + ATP + Tetradecenoate (n-C14:1) => AMP + Phosphatidylethanolamine (ditetradec-7-enoyl, n-C14:1) + Diphosphate  (cytosol)
   Genes: WP_028386247.1

58. 2-acyl-glycerophospho-glycerol acyltransferase (n-C14:1)
   2-Acyl-sn-glycero-3-phosphoglycerol (n-C14:1) + ATP + Tetradecenoate (n-C14:1) => AMP + Phosphatidylglycerol (ditetradec-7-enoyl, n-C14:1) + Diphosphate  (cytosol)
   Genes: WP_028386247.1

59. Lysophospholipase L2 (2-acylglycerophosphotidate, n-C16:0), EC 3.1.1.5
   2-hexadecanoyl-sn-glycerol 3-phosphate + H2O => Glycerol 3-phosphate + 2 H+ + Hexadecanoate (n-C16:0)  (cytosol)

60. 2-acyl-glycerophospho-ethanolamine acyltransferase (n-C16:0), EC 2.3.1.40
   2-Acyl-sn-glycero-3-phosphoethanolamine (n-C16:0) + ATP + Hexadecanoate (n-C16:0) => AMP + Phosphatidylethanolamine (dihexadecanoyl, n-C16:0) + Diphosphate  (cytosol)
   Genes: WP_028386247.1

61. 2-acyl-glycerophospho-glycerol acyltransferase (n-C16:0)
   2-Acyl-sn-glycero-3-phosphoglycerol (n-C16:0) + ATP + Hexadecanoate (n-C16:0) => AMP + Phosphatidylglycerol (dihexadecanoyl, n-C16:0) + Diphosphate  (cytosol)
   Genes: WP_028386247.1

62. Lysophospholipase L2 (2-acylglycerophosphoethanolamine, n-C12:0)
   2-Acyl-sn-glycero-3-phosphoethanolamine (n-C12:0) + H2O => Dodecanoate (n-C12:0) + Sn-Glycero-3-phosphoethanolamine + H+  (cytosol)

63. 2-acyl-glycerophospho-ethanolamine acyltransferase (n-C12:0)
   2-Acyl-sn-glycero-3-phosphoethanolamine (n-C12:0) + ATP + Dodecanoate (n-C12:0) => AMP + Phosphatidylethanolamine (didodecanoyl, n-C12:0) + Diphosphate  (cytosol)
   Genes: WP_028386247.1

64. 2-acyl-glycerophospho-glycerol acyltransferase (n-C12:0)
   2-Acyl-sn-glycero-3-phosphoglycerol (n-C12:0) + ATP + Dodecanoate (n-C12:0) => AMP + Phosphatidylglycerol (didodecanoyl, n-C12:0) + Diphosphate  (cytosol)
   Genes: WP_028386247.1

65. Glycerophosphodiester phosphodiesterase (Glycerophosphoethanolamine), EC 3.1.4.46
   Sn-Glycero-3-phosphoethanolamine + H2O => Ethanolamine + Glycerol 3-phosphate + H+  (cytosol)
   Genes: WP_051550783.1

66. Lysophospholipase L2 (2-acylglycerophosphoethanolamine, n-C16:1)
   2-Acyl-sn-glycero-3-phosphoethanolamine (n-C16:1) + H2O => Sn-Glycero-3-phosphoethanolamine + H+ + Hexadecenoate (n-C16:1)  (cytosol)

67. 2-acyl-glycerophospho-ethanolamine acyltransferase (n-C16:1)
   2-Acyl-sn-glycero-3-phosphoethanolamine (n-C16:1) + ATP + Hexadecenoate (n-C16:1) => AMP + Phosphatidylethanolamine (dihexadec-9enoyl, n-C16:1) + Diphosphate  (cytosol)
   Genes: WP_028386247.1

68. 2-acyl-glycerophospho-glycerol acyltransferase (n-C16:1)
   2-Acyl-sn-glycero-3-phosphoglycerol (n-C16:1) + ATP + Hexadecenoate (n-C16:1) => AMP + Phosphatidylglycerol (dihexadec-9-enoyl, n-C16:1) + Diphosphate  (cytosol)
   Genes: WP_028386247.1

69. Lysophospholipase L2 (2-acylglycerophosphoethanolamine, n-C18:1)
   2-Acyl-sn-glycero-3-phosphoethanolamine (n-C18:1) + H2O => Sn-Glycero-3-phosphoethanolamine + H+ + Octadecenoate (n-C18:1)  (cytosol)

70. 2-acyl-glycerophospho-ethanolamine acyltransferase (n-C18:1)
   2-Acyl-sn-glycero-3-phosphoethanolamine (n-C18:1) + ATP + Octadecenoate (n-C18:1) => AMP + Phosphatidylethanolamine (dioctadec-11-enoyl, n-C18:1) + Diphosphate  (cytosol)
   Genes: WP_028386247.1

71. 2-acyl-glycerophospho-glycerol acyltransferase (n-C18:1)
   2-Acyl-sn-glycero-3-phosphoglycerol (n-C18:1) + ATP + Octadecenoate (n-C18:1) => AMP + Phosphatidylglycerol (dioctadec-11-enoyl, n-C18:1) + Diphosphate  (cytosol)
   Genes: WP_028386247.1

72. Lysophospholipase L2 (2-acylglycerophosphoglycerol, n-C12:0)
   2-Acyl-sn-glycero-3-phosphoglycerol (n-C12:0) + H2O => Dodecanoate (n-C12:0) + Glycerophosphoglycerol + H+  (cytosol)

73. Glycerophosphodiester phosphodiesterase (Glycerophosphoglycerol), EC 3.1.4.46
   Glycerophosphoglycerol + H2O => Glycerol + Glycerol 3-phosphate + H+  (cytosol)
   Genes: WP_051550783.1

74. Lysophospholipase L2 (2-acylglycerophosphoglycerol, n-C14:0)
   2-Acyl-sn-glycero-3-phosphoglycerol (n-C14:0) + H2O => Glycerophosphoglycerol + H+ + Tetradecanoate (n-C14:0)  (cytosol)

75. 2-acyl-glycerophospho-ethanolamine acyltransferase (n-C14:0)
   2-Acyl-sn-glycero-3-phosphoethanolamine (n-C14:0) + ATP + Tetradecanoate (n-C14:0) => AMP + Phosphatidylethanolamine (ditetradecanoyl, n-C14:0) + Diphosphate  (cytosol)
   Genes: WP_028386247.1

76. 2-acyl-glycerophospho-glycerol acyltransferase (n-C14:0)
   2-Acyl-sn-glycero-3-phosphoglycerol (n-C14:0) + ATP + Tetradecanoate (n-C14:0) => AMP + Phosphatidylglycerol (ditetradecanoyl, n-C14:0) + Diphosphate  (cytosol)
   Genes: WP_028386247.1

77. Lysophospholipase L2 (2-acylglycerophosphoglycerol, n-C14:1)
   2-Acyl-sn-glycero-3-phosphoglycerol (n-C14:1) + H2O => Glycerophosphoglycerol + H+ + Tetradecenoate (n-C14:1)  (cytosol)

78. Lysophospholipase L2 (2-acylglycerophosphoglycerol, n-C16:0)
   2-Acyl-sn-glycero-3-phosphoglycerol (n-C16:0) + H2O => Glycerophosphoglycerol + H+ + Hexadecanoate (n-C16:0)  (cytosol)

79. Lysophospholipase L2 (2-acylglycerophosphoglycerol, n-C18:0)
   2-Acyl-sn-glycero-3-phosphoglycerol (n-C18:0) + H2O => Glycerophosphoglycerol + H+ + Octadecanoate (n-C18:0)  (cytosol)

80. 2-acyl-glycerophospho-ethanolamine acyltransferase (n-C18:0), EC 2.3.1.40
   2-Acyl-sn-glycero-3-phosphoethanolamine (n-C18:0) + ATP + Octadecanoate (n-C18:0) => AMP + Phosphatidylethanolamine (dioctadecanoyl, n-C18:0) + Diphosphate  (cytosol)
   Genes: WP_028386247.1

81. 2-acyl-glycerophospho-glycerol acyltransferase (n-C18:0)
   2-Acyl-sn-glycero-3-phosphoglycerol (n-C18:0) + ATP + Octadecanoate (n-C18:0) => AMP + Phosphatidylglycerol (dioctadecanoyl, n-C18:0) + Diphosphate  (cytosol)
   Genes: WP_028386247.1

82. Lysophospholipase L2 (2-acylglycerophosphoglycerol, n-C18:1)
   2-Acyl-sn-glycero-3-phosphoglycerol (n-C18:1) + H2O => Glycerophosphoglycerol + H+ + Octadecenoate (n-C18:1)  (cytosol)

83. Phosphatidate phosphatase (periplasmic, n-C12:0)
   H2O + 1,2-didodecanoyl-sn-glycerol 3-phosphate => 1,2-Diacyl-sn-glycerol (didodecanoyl, n-C12:0) + Phosphate  (periplasm)

84. Phosphatidate phosphatase (periplasmic, n-C14:0)
   H2O + 1,2-ditetradecanoyl-sn-glycerol 3-phosphate => 1,2-Diacyl-sn-glycerol (ditetradecanoyl, n-C14:0) + Phosphate  (periplasm)

85. Phosphatidate phosphatase (periplasmic, n-C16:1)
   H2O + 1,2-dihexadec-9-enoyl-sn-glycerol 3-phosphate => 1,2-Diacyl-sn-glycerol (dihexadec-9-enoyl, n-C16:1) + Phosphate  (periplasm)

86. Phosphatidylglycerol phosphate phosphatase (periplasm, n-C14:0), EC 3.1.3.27
   H2O + Phosphatidylglycerophosphate (didodecanoyl, n-C12:0) => Phosphatidylglycerol (didodecanoyl, n-C12:0) + Phosphate  (periplasm)
   Genes: WP_028386302.1

87. Phospholipase A1 (phosphatidylglycerol, n-C12:0) (periplasm)
   H2O + Phosphatidylglycerol (didodecanoyl, n-C12:0) => 2-Acyl-sn-glycero-3-phosphoglycerol (n-C12:0) + Dodecanoate (n-C12:0) + H+  (periplasm)

88. Phosphatidylglycerol phosphate phosphatase (periplasm, n-C14:0)
   H2O + Phosphatidylglycerophosphate (ditetradecanoyl, n-C14:0) => Phosphatidylglycerol (ditetradecanoyl, n-C14:0) + Phosphate  (periplasm)
   Genes: WP_028386302.1

89. Phospholipase A1 (phosphatidylglycerol, n-C14:0) (periplasm)
   H2O + Phosphatidylglycerol (ditetradecanoyl, n-C14:0) => 2-Acyl-sn-glycero-3-phosphoglycerol (n-C14:0) + H+ + Tetradecanoate (n-C14:0)  (periplasm)

90. Phosphatidylglycerol phosphate phosphatase (periplasm, n-C14:1)
   H2O + Phosphatidylglycerophosphate (ditetradec-7-enoyl, n-C14:1) => Phosphatidylglycerol (ditetradec-7-enoyl, n-C14:1) + Phosphate  (periplasm)
   Genes: WP_028386302.1

91. Phospholipase A1 (phosphatidylglycerol, n-C14:1) (periplasm)
   H2O + Phosphatidylglycerol (ditetradec-7-enoyl, n-C14:1) => 2-Acyl-sn-glycero-3-phosphoglycerol (n-C14:1) + H+ + Tetradecenoate (n-C14:1)  (periplasm)

92. Phosphatidylglycerol phosphate phosphatase (periplasm, n-C16:0), EC 3.1.3.27
   H2O + Phosphatidylglycerophosphate (dihexadecanoyl, n-C16:0) => Phosphatidylglycerol (dihexadecanoyl, n-C16:0) + Phosphate  (periplasm)
   Genes: WP_028386302.1

93. Phospholipase A1 (phosphatidylglycerol, n-C16:0) (periplasm)
   H2O + Phosphatidylglycerol (dihexadecanoyl, n-C16:0) => 2-Acyl-sn-glycero-3-phosphoglycerol (n-C16:0) + H+ + Hexadecanoate (n-C16:0)  (periplasm)

94. Phosphatidylglycerol phosphate phosphatase (periplasm, n-C16:1), EC 3.1.3.27
   H2O + Phosphatidylglycerophosphate (dihexadec-9-enoyl, n-C16:1) => Phosphatidylglycerol (dihexadec-9-enoyl, n-C16:1) + Phosphate  (periplasm)
   Genes: WP_028386302.1

95. Phospholipase A1 (phosphatidylglycerol, n-C16:1) (periplasm)
   H2O + Phosphatidylglycerol (dihexadec-9-enoyl, n-C16:1) => 2-Acyl-sn-glycero-3-phosphoglycerol (n-C16:1) + H+ + Hexadecenoate (n-C16:1)  (periplasm)

96. Phospholipase A2 (phosphatidylglycerol, n-C16:1) (periplasm)
   H2O + Phosphatidylglycerol (dihexadec-9-enoyl, n-C16:1) => 1-Acyl-sn-glycero-3-phosphoglycerol (n-C16:1) + H+ + Hexadecenoate (n-C16:1)  (periplasm)

97. Lysophospholipase L1 (2-acylglycerophosphoglycerol, n-C16:1) (periplasm)
   1-Acyl-sn-glycero-3-phosphoglycerol (n-C16:1) + H2O => Glycerophosphoglycerol + H+ + Hexadecenoate (n-C16:1)  (periplasm)

98. Phosphatidylglycerol phosphate phosphatase (periplasm, n-C18:0), EC 3.1.3.27
   H2O + Phosphatidylglycerophosphate (dioctadecanoyl, n-C18:0) => Phosphatidylglycerol (dioctadecanoyl, n-C18:0) + Phosphate  (periplasm)
   Genes: WP_028386302.1

99. Phospholipase A1 (phosphatidylglycerol, n-C18:0) (periplasm)
   H2O + Phosphatidylglycerol (dioctadecanoyl, n-C18:0) => 2-Acyl-sn-glycero-3-phosphoglycerol (n-C18:0) + H+ + Octadecanoate (n-C18:0)  (periplasm)

100. Phosphatidylglycerol phosphate phosphatase (periplasm, n-C18:1), EC 3.1.3.27
   H2O + Phosphatidylglycerophosphate (dioctadec-11-enoyl, n-C18:1) => Phosphatidylglycerol (dioctadec-11-enoyl, n-C18:1) + Phosphate  (periplasm)
   Genes: WP_028386302.1

101. Phospholipase A1 (phosphatidylglycerol, n-C18:1) (periplasm)
   H2O + Phosphatidylglycerol (dioctadec-11-enoyl, n-C18:1) => 2-Acyl-sn-glycero-3-phosphoglycerol (n-C18:1) + H+ + Octadecenoate (n-C18:1)  (periplasm)

102. Phospholipase A1 (phosphatidate, n-C14:1) (periplasm), EC 3.1.1.32
   H2O + 1,2-ditetradec-7-enoyl-sn-glycerol 3-phosphate => 2-tetradec-7-enoyl-sn-glycerol 3-phosphate + Tetradecenoate (n-C14:1)  (periplasm)

103. Phospholipase A1 (phosphatidate, n-C16:0) (periplasm), EC 3.1.1.32
   H2O + 1,2-dihexadecanoyl-sn-glycerol 3-phosphate => 2-hexadecanoyl-sn-glycerol 3-phosphate + Hexadecanoate (n-C16:0)  (periplasm)

104. Phospholipase A1 (phosphatidylethanolamine, n-C12:0) (periplasm)
   H2O + Phosphatidylethanolamine (didodecanoyl, n-C12:0) => 2-Acyl-sn-glycero-3-phosphoethanolamine (n-C12:0) + Dodecanoate (n-C12:0) + H+  (periplasm)

105. Phospholipase A1 (phosphatidylethanolamine, n-C14:0) (periplasm)
   H2O + Phosphatidylethanolamine (ditetradecanoyl, n-C14:0) => 2-Acyl-sn-glycero-3-phosphoethanolamine (n-C14:0) + H+ + Tetradecanoate (n-C14:0)  (periplasm)

106. Phospholipase A1 (phosphatidylethanolamine, n-C14:1) (periplasm)
   H2O + Phosphatidylethanolamine (ditetradec-7-enoyl, n-C14:1) => 2-Acyl-sn-glycero-3-phosphoethanolamine (n-C14:1) + H+ + Tetradecenoate (n-C14:1)  (periplasm)

107. Phospholipase A1 (phosphatidylethanolamine, n-C16:1) (periplasm)
   H2O + Phosphatidylethanolamine (dihexadec-9enoyl, n-C16:1) => 2-Acyl-sn-glycero-3-phosphoethanolamine (n-C16:1) + H+ + Hexadecenoate (n-C16:1)  (periplasm)

108. Phospholipase A1 (phosphatidylethanolamine, n-C18:1) (periplasm)
   H2O + Phosphatidylethanolamine (dioctadec-11-enoyl, n-C18:1) => 2-Acyl-sn-glycero-3-phosphoethanolamine (n-C18:1) + H+ + Octadecenoate (n-C18:1)  (periplasm)

109. Phospholipase A2 (phosphatidate, n-C18:0) (periplasm), EC 3.1.1.4
   H2O + 1,2-dioctadecanoyl-sn-glycerol 3-phosphate => 1-octadecanoyl-sn-glycerol 3-phosphate + H+ + Octadecanoate (n-C18:0)  (periplasm)

110. Lysophospholipase L1 (2-acylglycerophosphotidate, n-C18:0) (periplasm), EC 3.1.1.5
   1-octadecanoyl-sn-glycerol 3-phosphate + H2O => Glycerol 3-phosphate + H+ + Octadecanoate (n-C18:0)  (periplasm)

111. Phospholipase A2 (phosphatidate, n-C18:1) (periplasm)
   H2O + 1,2-dioctadec-11-enoyl-sn-glycerol 3-phosphate => 1-octadec-11-enoyl-sn-glycerol 3-phosphate + H+ + Octadecenoate (n-C18:1)  (periplasm)

112. Lysophospholipase L1 (2-acylglycerophosphotidate, n-C18:1) (periplasm)
   1-octadec-11-enoyl-sn-glycerol 3-phosphate + H2O => Glycerol 3-phosphate + H+ + Octadecenoate (n-C18:1)  (periplasm)

113. Phospholipase A2 (phosphatidylethanolamine, n-C16:0) (periplasm)
   H2O + Phosphatidylethanolamine (dihexadecanoyl, n-C16:0) => 1-Acyl-sn-glycero-3-phosphoethanolamine (n-C16:0) + H+ + Hexadecanoate (n-C16:0)  (periplasm)

114. Lysophospholipase L1 (2-acylglycerophosphoethanolamine, n-C16:0) (periplasm)
   1-Acyl-sn-glycero-3-phosphoethanolamine (n-C16:0) + H2O => Sn-Glycero-3-phosphoethanolamine + H+ + Hexadecanoate (n-C16:0)  (periplasm)

115. Phospholipase A2 (phosphatidylethanolamine, n-C18:0) (periplasm)
   H2O + Phosphatidylethanolamine (dioctadecanoyl, n-C18:0) => 1-Acyl-sn-glycero-3-phosphoethanolamine (n-C18:0) + H+ + Octadecanoate (n-C18:0)  (periplasm)

116. Lysophospholipase L1 (2-acylglycerophosphoethanolamine, n-C18:0) (periplasm)
   1-Acyl-sn-glycero-3-phosphoethanolamine (n-C18:0) + H2O => Sn-Glycero-3-phosphoethanolamine + H+ + Octadecanoate (n-C18:0)  (periplasm)